# Starch and sucrose metabolism - Streptomonospora nanhaiensis
KEGG pathway snah00500
Organism: Streptomonospora nanhaiensis (Prokaryotes > Bacteria > Actinomycetota > Streptomonospora)
Derived from the reference map by orthology, which does not show that the pathway is active here.
Class: Metabolism > Carbohydrate metabolism

## Trehalose biosynthesis, D-glucose-1P => trehalose (module M00565, partly present)
1) D-Glucose 1-phosphate => ADP-glucose. Reaction R00948. No gene is listed for this step.
2) ADP-glucose => Amylose. Reaction R02421. No gene is listed for this step.
3) Amylose <=> Starch (R02110, EC 2.4.1.18). Catalysed by 1,4-alpha-glucan branching enzyme: glgB (OUQ99_26125).
4) Starch => Maltodextrin. Starch + n H2O <=> (n+1) Maltodextrin (R11261, EC 3.2.1.68). Catalysed by isoamylase: glgX (OUQ99_10245).
5) Maltodextrin <=> 1-alpha-D-[(1->4)-alpha-D-Glucosyl](n-1)-alpha-D-glucopyranoside (R01824, EC 5.4.99.15). Catalysed by (1->4)-alpha-D-glucan 1-alpha-D-glucosylmutase: treY (OUQ99_14085).
6) 1-alpha-D-[(1->4)-alpha-D-Glucosyl](n-1)-alpha-D-glucopyranoside => alpha,alpha-Trehalose. 1-alpha-D-[(1->4)-alpha-D-Glucosyl](n-1)-alpha-D-glucopyranoside + H2O <=> alpha,alpha-Trehalose + Maltodextrin (R11256, EC 3.2.1.141). Catalysed by maltooligosyltrehalose trehalohydrolase: treZ (OUQ99_14105).

## Further reactions
* D-Glucose 1-phosphate => UDP-glucose. UTP + D-Glucose 1-phosphate <=> Diphosphate + UDP-glucose (R00289, EC 2.7.7.9). Catalysed by UTP--glucose-1-phosphate uridylyltransferase: galU (OUQ99_03755).
* Starch => D-Glucose 1-phosphate. Starch + Orthophosphate <=> Amylose + D-Glucose 1-phosphate (R02111, EC 2.4.1.1). Catalysed by 4-alpha-glucanotransferase: malQ (OUQ99_06765).
* D-Glucose => D-Glucose 6-phosphate. ATP + D-Glucose <=> ADP + D-Glucose 6-phosphate (R00299, EC 2.7.1.2). Catalysed by glucokinase: OUQ99_08555, OUQ99_27440.
* D-Glucose 6-phosphate <=> D-Fructose 6-phosphate (R00771, EC 5.3.1.9). Catalysed by glucose-6-phosphate isomerase: pgi (OUQ99_11440).
* UDP-glucose + D-Glucose 6-phosphate => alpha,alpha'-Trehalose 6-phosphate. UDP-glucose + alpha-D-Glucose 6-phosphate <=> UDP + alpha,alpha'-Trehalose 6-phosphate (R02737, EC 2.4.1.15). Catalysed by trehalose 6-phosphate synthase: OUQ99_03145.
* alpha,alpha'-Trehalose 6-phosphate => alpha,alpha-Trehalose. alpha,alpha'-Trehalose 6-phosphate + H2O <=> alpha,alpha-Trehalose + Orthophosphate (R02778, EC 3.1.3.12). Catalysed by trehalose 6-phosphate phosphatase: otsB (OUQ99_03115).
* alpha,alpha-Trehalose => alpha,alpha'-Trehalose 6-phosphate. alpha,alpha-Trehalose + Protein N(pi)-phospho-L-histidine <=> alpha,alpha'-Trehalose 6-phosphate + Protein histidine (R02780, EC 2.7.1.201). Catalysed by sugar PTS system EIIA component: OUQ99_05415.
* alpha-Maltose 1-phosphate => Amylose. alpha-Maltose 1-phosphate + Amylose(n) <=> Orthophosphate + Amylose(n+2) (R09994, EC 2.4.99.16). Catalysed by starch synthase (maltosyl-transferring): OUQ99_26110.
* Cellulose => Cellobiose. Cellulose + H2O <=> Cellulose + Cellobiose (R02886, EC 3.2.1.91). Catalysed by cellulose 1,4-beta-cellobiosidase: OUQ99_19860.
* Cellobiose => D-Glucose. Cellobiose + H2O <=> 2 D-Glucose (R00306, EC 3.2.1.21). Catalysed by beta-glucosidase: OUQ99_02165, OUQ99_13650, OUQ99_19485; beta-glucosidase: OUQ99_08155, OUQ99_11735, OUQ99_23165.
* Cellulose => Cellodextrin. Cellulose + H2O <=> Cellulose + Cellodextrin (R11307, EC 3.2.1.4). Catalysed by endoglucanase: OUQ99_13950, OUQ99_20925, OUQ99_29880.
* Cellodextrin => Cellobiose + D-Glucose. Cellodextrin + (n-2) H2O <=> (n-2) D-Glucose + Cellobiose (R02887, EC 3.2.1.21). Catalysed by beta-glucosidase: OUQ99_02165, OUQ99_13650, OUQ99_19485; beta-glucosidase: OUQ99_08155, OUQ99_11735, OUQ99_23165.
* Cellodextrin <=> Cellobiose (R11308, EC 3.2.1.4, 3.2.1.91). Catalysed by endoglucanase: OUQ99_13950, OUQ99_20925, OUQ99_29880; cellulose 1,4-beta-cellobiosidase: OUQ99_19860.
* Starch <=> Dextrin + Maltose (R02112, EC 3.2.1.1). Catalysed by alpha-amylase: OUQ99_08285; maltose alpha-D-glucosyltransferase / alpha-amylase: treS (OUQ99_26115).
* Maltose => D-Glucose. Maltose + H2O <=> 2 D-Glucose (R00028, EC 3.2.1.20). Catalysed by alpha-glucosidase: OUQ99_07100, OUQ99_13945, OUQ99_23695.
* Maltose <=> alpha,alpha-Trehalose (R01557, EC 5.4.99.16). Catalysed by maltose alpha-D-glucosyltransferase / alpha-amylase: treS.
* Maltose => Maltose 6'-phosphate. Protein N(pi)-phospho-L-histidine + Maltose <=> Protein histidine + Maltose 6'-phosphate (R04111, EC 2.7.1.208). Catalysed by sugar PTS system EIIA component: OUQ99_05415.
* Maltose => D-Glucose + Amylose. Amylose + n D-Glucose <=> n Maltose (R05196, EC 2.4.1.25). Catalysed by 4-alpha-glucanotransferase: malQ.
* Maltose => alpha-Maltose 1-phosphate. ATP + Maltose <=> ADP + alpha-Maltose 1-phosphate (R09945, EC 2.7.1.175). Catalysed by maltokinase: OUQ99_26120.
* Dextrin => D-Glucose. Dextrin + H2O <=> D-Glucose + Dextrin (R01791, EC 3.2.1.10). Catalysed by oligo-1,6-glucosidase: OUQ99_09655.
* Maltodextrin => Maltose. Maltodextrin + H2O <=> Maltose (R11262, EC 3.2.1.1). Catalysed by alpha-amylase: OUQ99_08285; maltose alpha-D-glucosyltransferase / alpha-amylase: treS.
* Sucrose => D-Glucose + D-Fructose. Sucrose + H2O <=> D-Fructose + D-Glucose (R00801, EC 3.2.1.10, 3.2.1.20). Catalysed by oligo-1,6-glucosidase: OUQ99_09655; alpha-glucosidase: OUQ99_07100, OUQ99_13945, OUQ99_23695.
* D-Fructose => D-Fructose 6-phosphate. ATP + D-Fructose <=> ADP + D-Fructose 6-phosphate (R00760, EC 2.7.1.4). Catalysed by fructokinase: OUQ99_30115.
* Isomaltose => D-Glucose. Isomaltose + H2O <=> alpha-D-Glucose + D-Glucose (R01718, EC 3.2.1.10). Catalysed by oligo-1,6-glucosidase: OUQ99_09655.
* beta-D-Glucoside => D-Glucose. beta-D-Glucoside + H2O <=> D-Glucose + ROH (R03527, EC 3.2.1.21). Catalysed by beta-glucosidase: OUQ99_02165, OUQ99_13650, OUQ99_19485; beta-glucosidase: OUQ99_08155, OUQ99_11735, OUQ99_23165.

## Compounds on the reference map, across all species
UDP-glucose; D-Glucose; D-Fructose 6-phosphate; Sucrose; D-Glucose 6-phosphate; D-Fructose; D-Glucose 1-phosphate; Cellobiose; Maltose; Isomaltose; Starch; Dextran; GDP-glucose; ADP-glucose; CDP-glucose; beta-D-Glucose 1-phosphate; alpha,alpha'-Trehalose 6-phosphate; Amylose; Dextrin; Cellulose; beta-D-Glucoside; 1,3-beta-D-Glucan; Cyclomaltodextrin; alpha,alpha-Trehalose; alpha-D-Glucose 1,6-bisphosphate; Levanbiose; Cellodextrin; Maltodextrin; Sucrose 6'-phosphate; Maltose 6'-phosphate; (2,1-beta-D-Fructosyl)n; 6-Phospho-beta-D-glucosyl-(1,4)-D-glucose; 3-Ketosucrose; Levan; 1-alpha-D-[(1->4)-alpha-D-Glucosyl](n-1)-alpha-D-glucopyranoside; Sucrose 6-phosphate; alpha-Maltose 1-phosphate

## Related pathways
* Glycolysis / Gluconeogenesis; Mycolic acid biosynthesis; Amino sugar and nucleotide sugar metabolism
